Aminoacyl-tRNA biosynthesis - Dendrobates tinctorius (dyeing poison frog)
KEGG pathway dtc00970
Organism: Dendrobates tinctorius (dyeing poison frog) (Eukaryotes > Animals > Amphibians > Anura)
The steps and any description are KEGG's general ones. This genome's genes are matched to them by orthology.
Class: Genetic Information Processing > Translation

Reactions:
- L-Tyrosine => L-Tyrosyl-tRNA(Tyr). ATP + L-Tyrosine + tRNA(Tyr) <=> AMP + Diphosphate + L-Tyrosyl-tRNA(Tyr) (R02918, EC 6.1.1.1). Catalysed by tyrosyl-tRNA synthetase: YARS1 (141055057), YARS2 (141083429).
- L-Alanine => L-Alanyl-tRNA. ATP + L-Alanine + tRNA(Ala) <=> AMP + Diphosphate + L-Alanyl-tRNA (R03038, EC 6.1.1.7). Catalysed by alanyl-tRNA synthetase: AARS2 (141060006), AARS1 (141079419).
- L-Arginine => L-Arginyl-tRNA(Arg). ATP + L-Arginine + tRNA(Arg) <=> AMP + Diphosphate + L-Arginyl-tRNA(Arg) (R03646, EC 6.1.1.19). Catalysed by arginyl-tRNA synthetase: RARS1 (141100796), RARS2 (141100878).
- L-Asparagine => L-Asparaginyl-tRNA(Asn). ATP + L-Asparagine + tRNA(Asn) <=> AMP + Diphosphate + L-Asparaginyl-tRNA(Asn) (R03648, EC 6.1.1.22). Catalysed by asparaginyl-tRNA synthetase: NARS2 (141051629), NARS1 (141097578).
- L-Asparaginyl-tRNA(Asn) => L-Aspartyl-tRNA(Asn). L-Asparaginyl-tRNA(Asn) + L-Glutamate + Orthophosphate + ADP <=> L-Aspartyl-tRNA(Asn) + L-Glutamine + ATP + H2O (R04212, EC 6.3.5.6). Catalysed by aspartyl-tRNA(Asn)/glutamyl-tRNA(Gln) amidotransferase subunit A: QRSL1 (141089578); aspartyl-tRNA(Asn)/glutamyl-tRNA(Gln) amidotransferase subunit B: GATB (141090084); aspartyl-tRNA(Asn)/glutamyl-tRNA(Gln) amidotransferase subunit C: GATC (141096241).
- L-Cysteine => L-Cysteinyl-tRNA(Cys). ATP + L-Cysteine + tRNA(Cys) <=> AMP + Diphosphate + L-Cysteinyl-tRNA(Cys) (R03650, EC 6.1.1.16). Catalysed by cysteinyl-tRNA synthetase: CARS2 (141060550), CARS1 (141092406).
- L-Glutamine => Glutaminyl-tRNA. ATP + L-Glutamine + tRNA(Gln) <=> AMP + Diphosphate + Glutaminyl-tRNA (R03652, EC 6.1.1.18). Catalysed by glutaminyl-tRNA synthetase: QARS1 (141088872).
- Glutaminyl-tRNA => L-Glutamyl-tRNA(Gln). Glutaminyl-tRNA + L-Glutamate + Orthophosphate + ADP <=> L-Glutamyl-tRNA(Gln) + L-Glutamine + ATP + H2O (R03905, EC 6.3.5.7). Catalysed by aspartyl-tRNA(Asn)/glutamyl-tRNA(Gln) amidotransferase subunit A: QRSL1; aspartyl-tRNA(Asn)/glutamyl-tRNA(Gln) amidotransferase subunit B: GATB; aspartyl-tRNA(Asn)/glutamyl-tRNA(Gln) amidotransferase subunit C: GATC.
- Glycine => Glycyl-tRNA(Gly). ATP + Glycine + tRNA(Gly) <=> AMP + Diphosphate + Glycyl-tRNA(Gly) (R03654, EC 6.1.1.14). Catalysed by glycyl-tRNA synthetase: GARS1 (141095824).
- L-Isoleucine => L-Isoleucyl-tRNA(Ile). ATP + L-Isoleucine + tRNA(Ile) <=> AMP + Diphosphate + L-Isoleucyl-tRNA(Ile) (R03656, EC 6.1.1.5). Catalysed by isoleucyl-tRNA synthetase: IARS2 (141060525), IARS1 (141075835).
- L-Leucine => L-Leucyl-tRNA. ATP + L-Leucine + tRNA(Leu) <=> AMP + Diphosphate + L-Leucyl-tRNA (R03657, EC 6.1.1.4). Catalysed by leucyl-tRNA synthetase: LARS2 (141052763), LARS1 (141088984).
- L-Lysine => L-Lysyl-tRNA. ATP + L-Lysine + tRNA(Lys) <=> AMP + Diphosphate + L-Lysyl-tRNA (R03658, EC 6.1.1.6). Catalysed by lysyl-tRNA synthetase, class II: KARS1 (141097555).
- L-Methionine => L-Methionyl-tRNA. ATP + L-Methionine + tRNA(Met) <=> AMP + Diphosphate + L-Methionyl-tRNA (R03659, EC 6.1.1.10). Catalysed by methionyl-tRNA synthetase: MARS2 (141087538), MARS1 (141091309).
- L-Methionyl-tRNA + 10-Formyltetrahydrofolate <=> Tetrahydrofolate + N-Formylmethionyl-tRNA (R03940, EC 2.1.2.9). Catalysed by methionyl-tRNA formyltransferase: MTFMT (141084259).
- L-Phenylalanine => L-Phenylalanyl-tRNA(Phe). ATP + L-Phenylalanine + tRNA(Phe) <=> AMP + Diphosphate + L-Phenylalanyl-tRNA(Phe) (R03660, EC 6.1.1.20). Catalysed by phenylalanyl-tRNA synthetase alpha chain: FARS2 (141083176), FARSA (141099290); phenylalanyl-tRNA synthetase beta chain: FARSB (141095237).
- L-Proline => L-Prolyl-tRNA(Pro). ATP + L-Proline + tRNA(Pro) <=> AMP + Diphosphate + L-Prolyl-tRNA(Pro) (R03661, EC 6.1.1.15). Catalysed by prolyl-tRNA synthetase: PARS2 (141076290); bifunctional glutamyl/prolyl-tRNA synthetase: 141056887.
- L-Serine => L-Seryl-tRNA(Ser). ATP + L-Serine + tRNA(Ser) <=> AMP + Diphosphate + L-Seryl-tRNA(Ser) (R03662, EC 6.1.1.11). Catalysed by seryl-tRNA synthetase: SARS2 (141051921), SARS1 (141073495).
- L-Threonine => L-Threonyl-tRNA(Thr). ATP + L-Threonine + tRNA(Thr) <=> AMP + Diphosphate + L-Threonyl-tRNA(Thr) (R03663, EC 6.1.1.3). Catalysed by threonyl-tRNA synthetase: TARS1 (141048380), TARS2 (141083052), 141098925.
- L-Tryptophan => L-Tryptophanyl-tRNA(Trp). ATP + L-Tryptophan + tRNA(Trp) <=> AMP + Diphosphate + L-Tryptophanyl-tRNA(Trp) (R03664, EC 6.1.1.2). Catalysed by tryptophanyl-tRNA synthetase: WARS2 (141091416), WARS1 (141092091).
- L-Valine => L-Valyl-tRNA(Val). ATP + L-Valine + tRNA(Val) <=> AMP + Diphosphate + L-Valyl-tRNA(Val) (R03665, EC 6.1.1.9). Catalysed by valyl-tRNA synthetase: VARS2 (141051804), VARS1 (141051860).
- L-Aspartate => L-Aspartyl-tRNA(Asp). tRNA(Asp) + L-Aspartate + ATP <=> L-Aspartyl-tRNA(Asp) + Diphosphate + AMP (R05577, EC 6.1.1.12). Catalysed by aspartyl-tRNA synthetase: DARS2 (141076254); aspartyl-tRNA synthetase: DARS1 (141049283).
- L-Glutamate => L-Glutamyl-tRNA(Glu). tRNA(Glu) + L-Glutamate + ATP <=> L-Glutamyl-tRNA(Glu) + Diphosphate + AMP (R05578, EC 6.1.1.17). Catalysed by glutamyl-tRNA synthetase: EARS2 (141057053); bifunctional glutamyl/prolyl-tRNA synthetase: 141056887.
- L-Serine => L-Seryl-tRNA(Sec). ATP + L-Serine + tRNA(Sec) <=> AMP + Diphosphate + L-Seryl-tRNA(Sec) (R08218, EC 6.1.1.11). Catalysed by seryl-tRNA synthetase: SARS2, SARS1.
- L-Seryl-tRNA(Sec) => O-Phosphoseryl-tRNA(Sec). L-Seryl-tRNA(Sec) + ATP <=> O-Phosphoseryl-tRNA(Sec) + ADP (R08223, EC 2.7.1.164). Catalysed by O-phosphoseryl-tRNA(Sec) kinase: PSTK (141049735).
- O-Phosphoseryl-tRNA(Sec) => L-Selenocysteinyl-tRNA(Sec). O-Phosphoseryl-tRNA(Sec) + Selenophosphoric acid + H2O <=> L-Selenocysteinyl-tRNA(Sec) + 2 Orthophosphate (R08224, EC 2.9.1.2). Catalysed by O-phospho-L-seryl-tRNASec:L-selenocysteinyl-tRNA synthase: SEPSECS (141088560).
